Organism: Ichthyobacterium seriolicida. Proteins placed by automatic annotation (unreviewed entries).

Sub-pathway: 7,8-dihydroneopterin triphosphate from GTP
Step 1 of 1: GTP cyclohydrolase I (EC 3.5.4.16). Genes: JBKA6_1293 (A0A1J1DZG5)
  GTP + H2O = 7,8-dihydroneopterin 3'-triphosphate + formate + H(+) [RHEA:17473]

Pathway: 7,8-dihydroneopterin triphosphate biosynthesis (cofactor biosynthesis) in Ichthyobacterium seriolicida.
